Response to heavy metals

Organism: Pisum sativum
Source: Plant Reactome R-PSA-9618278; GO: response to abiotic stimulus (GO:0009628)

Inferred computationally, by protein orthology, from the curated rice pathway; names of forms and residue numbers follow that pathway's proteins.

Part of: Responses to stimuli: abiotic stimuli and stresses
Child pathways:
- Arsenic uptake and detoxification
- Response to Aluminum stress

Genes (sub-pathways included) (29): Psat0s1952g0120, Psat0s3550g0040, Psat1g156680, Psat1g188520, Psat1g193240, Psat1g195040, Psat1g195800, Psat2g153680, Psat2g153800, Psat3g021840, Psat3g197560, Psat4g000120, Psat4g046360, Psat4g046400, Psat4g100800, Psat4g191600, Psat5g085920, Psat5g085960, Psat5g207560, Psat5g224760, Psat5g279360, Psat5g285760, Psat6g190520, Psat6g190560, Psat7g043080, Psat7g067360, Psat7g067400, Psat7g067480, Psat7g228600